Anaplerotic Reactions in Sulfurospirillum cavolei UCH003
Subsystem of EMBL GEMs Sulfurospirillum cavolei UCH003, a genome-scale metabolic model of Sulfurospirillum cavolei UCH003. It holds 6 reactions and 5 genes.
The model file names no subsystems; reactions are grouped by the subsystem or pathway that their identifiers have in BiGG, VMH, KEGG or MetaCyc, so a group may be only a fragment of its pathway.

reaction | equation | compartment | EC | gene rule | PMID
MALS: Malate synthase | Acetyl-CoA + Glyoxylate + H2O -> CoA + H+ + L-Malate | cytosol | 2.3.3.9 | WP_060826851.1 | -
ME1: Malic enzyme (NAD) | L-Malate + NAD+ -> CO2 + NADH + Pyruvate | cytosol | 1.1.1.39 | WP_060826902.1 | -
ME2: Malic enzyme (NADP) | L-Malate + NADP+ -> CO2 + NADPH + Pyruvate | cytosol | 1.1.1.40 | WP_060826902.1 | -
PPA: Inorganic diphosphatase | H2O + Diphosphate -> H+ + 2 Phosphate | cytosol | 3.6.1.1 | WP_060826731.1 or WP_060826759.1 | -
PPA2: Inorganic triphosphatase | H2O + Inorganic triphosphate -> H+ + Phosphate + Diphosphate | cytosol | 3.6.1.25 | WP_060826759.1 | -
PPCK: Phosphoenolpyruvate carboxykinase | ATP + Oxaloacetate -> ADP + CO2 + Phosphoenolpyruvate | cytosol | 4.1.1.49 | WP_060826458.1 | -